A KEGG organism pathway
Organism: Metapseudomonas lalkuanensis (Prokaryotes > Bacteria > other Gammaproteobacteria > Metapseudomonas)
The steps and any description are KEGG's general ones. This genome's genes are matched to them by orthology.

Reaction sequence 1:
Step 1: Phosphoenolpyruvate + CO2 => Oxaloacetate. Orthophosphate + Oxaloacetate <=> H2O + Phosphoenolpyruvate + CO2 (R00345, EC 4.1.1.31). Catalysed by phosphoenolpyruvate carboxylase: FXN65_22125.
Step 2: Oxaloacetate => (S)-Malate. (S)-Malate + NAD+ <=> Oxaloacetate + NADH + H+ (R00342, EC 1.1.1.37). Catalysed by malate dehydrogenase: FXN65_11055.

Reaction sequence 2 (genes listed for only part of it):
Step 1: CO2 + D-Ribulose 1,5-bisphosphate => 3-Phospho-D-glycerate. Reaction R00024. No gene is listed for this step.
Step 2: 3-Phospho-D-glycerate => 3-Phospho-D-glyceroyl phosphate. ATP + 3-Phospho-D-glycerate <=> ADP + 3-Phospho-D-glyceroyl phosphate (R01512, EC 2.7.2.3). Catalysed by phosphoglycerate kinase: FXN65_01775.
Step 3: 3-Phospho-D-glyceroyl phosphate => D-Glyceraldehyde 3-phosphate. D-Glyceraldehyde 3-phosphate + Orthophosphate + NAD+ <=> 3-Phospho-D-glyceroyl phosphate + NADH + H+ (R01061, EC 1.2.1.12). Catalysed by glyceraldehyde 3-phosphate dehydrogenase (phosphorylating): gap (FXN65_07135), FXN65_09885.
Step 4: D-Glyceraldehyde 3-phosphate <=> Glycerone phosphate (R01015, EC 5.3.1.1). Catalysed by triosephosphate isomerase (TIM): FXN65_23765.
Step 5: D-Glyceraldehyde 3-phosphate + Glycerone phosphate => D-Fructose 1,6-bisphosphate. D-Fructose 1,6-bisphosphate <=> Glycerone phosphate + D-Glyceraldehyde 3-phosphate (R01068, EC 4.1.2.13). Catalysed by fructose-bisphosphate aldolase, class II: fba (FXN65_01790).
Step 6: D-Fructose 1,6-bisphosphate => D-Fructose 6-phosphate. D-Fructose 1,6-bisphosphate + H2O <=> D-Fructose 6-phosphate + Orthophosphate (R00762, EC 3.1.3.11). Catalysed by fructose-1,6-bisphosphatase I: FXN65_26090.
Step 7: D-Fructose 6-phosphate + D-Glyceraldehyde 3-phosphate <=> D-Erythrose 4-phosphate + D-Xylulose 5-phosphate (R01067, EC 2.2.1.1). Catalysed by transketolase: tkt (FXN65_01765).
Step 8: D-Erythrose 4-phosphate + Glycerone phosphate => Sedoheptulose 1,7-bisphosphate. Sedoheptulose 1,7-bisphosphate <=> Glycerone phosphate + D-Erythrose 4-phosphate (R01829, EC 4.1.2.13). Catalysed by fructose-bisphosphate aldolase, class II: fba.
Step 9: From the product of step 7: D-Erythrose 4-phosphate + D-Fructose 6-phosphate => Sedoheptulose 7-phosphate + D-Glyceraldehyde 3-phosphate. Sedoheptulose 7-phosphate + D-Glyceraldehyde 3-phosphate <=> D-Erythrose 4-phosphate + D-Fructose 6-phosphate (R08575, EC 2.2.1.2). Catalysed by transaldolase: tal (FXN65_10450).
Step 10: From the product of step 8: Sedoheptulose 1,7-bisphosphate => Sedoheptulose 7-phosphate. Reaction R01845. No gene is listed for this step.
Step 11: Sedoheptulose 7-phosphate + D-Glyceraldehyde 3-phosphate <=> D-Ribose 5-phosphate + D-Xylulose 5-phosphate (R01641, EC 2.2.1.1). Catalysed by transketolase: tkt.
Step 12: D-Ribose 5-phosphate <=> D-Ribulose 5-phosphate (R01056, EC 5.3.1.6). Catalysed by ribose 5-phosphate isomerase A: rpiA (FXN65_01565).
Step 13: From the product of step 11: D-Xylulose 5-phosphate => D-Ribulose 5-phosphate. D-Ribulose 5-phosphate <=> D-Xylulose 5-phosphate (R01529, EC 5.1.3.1). Catalysed by ribulose-phosphate 3-epimerase: FXN65_02675.
Step 14: D-Ribulose 5-phosphate => D-Ribulose 1,5-bisphosphate. Reaction R01523. No gene is listed for this step.

Further reactions:
- Oxaloacetate => Phosphoenolpyruvate. ATP + Oxaloacetate <=> ADP + Phosphoenolpyruvate + CO2 (R00341, EC 4.1.1.49). Catalysed by phosphoenolpyruvate carboxykinase (ATP): FXN65_26570.
- (S)-Malate <=> Pyruvate + CO2. (S)-Malate + NADP+ <=> Pyruvate + CO2 + NADPH + H+ (R00216, EC 1.1.1.40). Catalysed by malate dehydrogenase (oxaloacetate-decarboxylating)(NADP+): FXN65_25825.

Name of this pathway: Carbon fixation in photosynthetic organisms - Metapseudomonas lalkuanensis
KEGG pathway plal00710
Class: Metabolism > Energy metabolism

Modules complete in this genome:
- CAM (Crassulacean acid metabolism), dark (M00168)
